Organism: Thalassospira profundimaris. Proteins placed by automatic annotation (unreviewed entries).

Sub-pathway: isocitrate from oxaloacetate
Step 1 of 2: citrate synthase (unknown stereospecificity) (EC 2.3.3.16); citrate (Si)-synthase (EC 2.3.3.1). Genes: gltA (TH30_07330, A0A367X1B9), gltA (TH25_05720, A0A367XFW7)
  oxaloacetate + acetyl-CoA + H2O = citrate + CoA + H(+) [RHEA:16845]
Step 2 of 2: aconitate hydratase (EC 4.2.1.3); 2-methylisocitrate dehydratase (EC 4.2.1.99). Genes: TH30_09815 (A0A367WXE7), TH25_16225 (A0A367X2T4)
  citrate = D-threo-isocitrate [RHEA:10336]
  (2S,3R)-3-hydroxybutane-1,2,3-tricarboxylate = 2-methyl-cis-aconitate + H2O [RHEA:17941]

Sub-pathway: succinate from succinyl-CoA (ligase route)
Step 1 of 1: succinate--CoA ligase (ADP-forming) (EC 6.2.1.5); succinate--CoA ligase (GDP-forming) (EC 6.2.1.4). Genes: sucD (TH25_21895, A0A367WQ34), sucD (TH30_05265, A0A367X2G5)
  succinate + ATP + CoA = succinyl-CoA + ADP + phosphate [RHEA:17661]
  GTP + succinate + CoA = succinyl-CoA + GDP + phosphate [RHEA:22120]
Step 1 of 1: succinate--CoA ligase (ADP-forming) (EC 6.2.1.5); succinate--CoA ligase (GDP-forming) (EC 6.2.1.4); malate--CoA ligase (EC 6.2.1.9). Genes: sucC (TH25_21900, A0A367WRU4), sucC (TH30_05270, A0A367X2H2)
  succinate + ATP + CoA = succinyl-CoA + ADP + phosphate [RHEA:17661]
  GTP + succinate + CoA = succinyl-CoA + GDP + phosphate [RHEA:22120]
  (S)-malate + ATP + CoA = (S)-malyl-CoA + ADP + phosphate [RHEA:26193]

Sub-pathway: fumarate from succinate (eukaryal route)
Step 1 of 1: succinate dehydrogenase (EC 1.3.5.1). Genes: TH30_03605 (A0A367X6V0), TH30_03600 (A0A367X756), TH25_02795 (A0A367XL15), TH25_02800 (A0A367XLD5)
  a quinone + succinate = fumarate + a quinol [RHEA:40523]

Sub-pathway: (S)-malate from fumarate
Step 1 of 1: fumarate hydratase (EC 4.2.1.2). Genes: fumC (TH30_15700, A0A367WSC9), fumC (TH25_07625, A0A367XG21)
  (S)-malate = fumarate + H2O [RHEA:12460]

Not placed at a step:
Other members. Genes: TH30_21915 (A0A367WLN5), TH25_22975 (A0A367WM00), TH30_07970 (A0A367X2V8), TH30_03595 (A0A367X6U8), TH25_02790 (A0A367XKQ5)

Pathway: tricarboxylic acid cycle (carbohydrate metabolism) in Thalassospira profundimaris.
